EFNA1
Organism: Bos taurus
Protein name: Ephrin-A1

Ligands in cell-cell communication lists:
- EPHA1: listed by ConnectomeDB2025; inferred from the human pair; PMID 22568954
- EPHA10: listed by ConnectomeDB2025; inferred from the human pair; PMID 15777695
- EPHA2: listed by ConnectomeDB2025; inferred from the human pair; PMID 15777695, 22568954
- EPHA3: listed by ConnectomeDB2025; inferred from the human pair; PMID 22568954
- EPHA4: listed by ConnectomeDB2025; inferred from the human pair; PMID 22568954
- EPHA5: listed by ConnectomeDB2025; inferred from the human pair; PMID 22568954
- EPHA6: listed by ConnectomeDB2025; inferred from the human pair; PMID 22568954
- EPHA7: listed by ConnectomeDB2025; inferred from the human pair; PMID 22568954
- EPHA8: listed by ConnectomeDB2025; inferred from the human pair; PMID 22568954
- EPHB2: listed by ConnectomeDB2025; inferred from the human pair; PMID 22568954